Coenzyme A biosynthesis in Microbacterium halimionae

Class: Cofactor biosynthesis. Proteins placed by automatic annotation (unreviewed entries).

Sub-pathway: CoA from (R)-pantothenate
Step 1 of 5: pantothenate kinase (EC 2.7.1.33). Genes: coaA (FHX48_001833, A0A7W3JPQ4)
  (R)-pantothenate + ATP = (R)-4'-phosphopantothenate + ADP + H(+) [RHEA:16373]
Step 4 of 5: pantetheine-phosphate adenylyltransferase (EC 2.7.7.3). Genes: coaD (FHX48_002542, A0A7W3JRA6)
  (R)-4'-phosphopantetheine + ATP + H(+) = 3'-dephospho-CoA + diphosphate [RHEA:19801]
Step 5 of 5: dephospho-CoA kinase (EC 2.7.1.24). Genes: coaE (FHX48_001319, A0A7W3JNS5)
  3'-dephospho-CoA + ATP = ADP + CoA + H(+) [RHEA:18245]
